Organism: Physcomitrium patens
Source: MapMan bin assignment (PLAZA 5.0)

Genes assigned to this bin (4):
- LOC112285531 (tubulin-folding cofactor A)
- Pp3c5_8620
- Pp3c15_6440
- Pp3c12_22810

MapMan bin: Cytoskeleton organisation > actin and tubulin folding > post-CCT Tubulin folding pathway > TFC tubulin folding cofactors > cofactor (TFC-A)
Identifier: 20.3.3.1.1
Parent bin: Cytoskeleton organisation > actin and tubulin folding > post-CCT Tubulin folding pathway > TFC tubulin folding cofactors
